Cell cycle organisation > mitosis and meiosis > meiotic recombination > meiotic crossover > class I interference-sensitive crossover pathway > DNA helicase (RCK/MER3)
Secale cereale, MapMan bin assignment (PLAZA 5.0)

Identifier: 13.3.5.5.1.1
Parent bin: Cell cycle organisation > mitosis and meiosis > meiotic recombination > meiotic crossover > class I interference-sensitive crossover pathway

Genes assigned to this bin (1):
- GWHGASIY019930
